# External stimuli response > pathogen > effector-triggered immunity (ETI) network > RIN4-RPM1 immune signalling > RIN4-regulatory factor (GCN4)

Organism: Brassica napus
Source: MapMan bin assignment (PLAZA 5.0)

Genes assigned to this bin (4):
- C08p29720
- A04p05290
- A09p47510
- C04p37980

Identifier: 26.9.2.2.4
Parent bin: External stimuli response > pathogen > effector-triggered immunity (ETI) network > RIN4-RPM1 immune signalling
